Flagellar assembly - Helicobacter felis
KEGG pathway hfe02040
Organism: Helicobacter felis (Prokaryotes > Bacteria > Campylobacterota > Helicobacter)
Genes are placed on KEGG's reference pathway by orthology. The organism may not use every step.
Class: Cellular Processes > Cell motility

Genes
- fliE (HFELIS_03860): putative flagellar hook-basal body complex protein [K02408]
- fliF (HFELIS_03110): Flagellar basal-body M-ring protein (FliF) [K02409]
- fliG (HFELIS_03100): Flagellar motor switch protein (FliG) [K02410]
- fliH (HFELIS_03090): Flagellar export protein (FliH) [K02411]
- fliI (HFELIS_13770): flagellum-specific ATP synthase [K02412; EC 7.4.2.8]
- HFELIS_10050: putative flagellar control protein [K02414]
- fliL (HFELIS_06010): possible flagellar protein FliL [K02415]
- fliM (HFELIS_13890): flagellar motor switch protein [K02416]
- HFELIS_01130: flagellar motor switch protein (FliN) [K02417]
- fliY (HFELIS_13900): putative flagellar motor switch protein [K02417]
- fliP (HFELIS_12390): flagellar biosynthesis protein [K02419]
- fliQ (HFELIS_11190): flagellar biosynthetic protein [K02420]
- fliR (HFELIS_14480): flagellar biosynthetic protein [K02421]
- flhA (HFELIS_09500): flagellar biosynthesis protein [K02400]
- flhB (HFELIS_02420): flagellar biosynthetic protein flhB [K02401]
- flgB (HFELIS_03840): putative flagellar basal-body rod protein [K02387]
- flgC (HFELIS_03850): flagellar basal-body rod protein [K02388]
- HFELIS_10040: flagellar hook assembly protein [K02389]
- flgE2 (HFELIS_05080): flagellar hook protein FlgE [K02390]
- flgE (HFELIS_10030): flagellar hook protein, FlgE [K02390]
- flgG2 (HFELIS_12420): putative flagellar basal-body rod protein [K02391]
- flgG (HFELIS_10800): flagellar basal-body rod protein [K02392]
- flgH (HFELIS_15250): flagellar L-ring protein precursor [K02393]
- flgI (HFELIS_09550): flagellar P-ring protein [K02394]
- HFELIS_09540: putative hypothetical protein [K02395]
- flgK (HFELIS_11780): putative flagellar hook-associated protein [K02396]
- flgL (HFELIS_05580): flagellar hook-associated protein 3 [K02397]
- HFELIS_10620: lipoprotein [K09860]
- flaA (HFELIS_04060): putative flagellin, FlaA [K02406]
- flaB (HFELIS_04690): flagellin domain protein [K02406]
- fliD (HFELIS_10960): flagellar hook-associated protein [K02407]
- fliS (HFELIS_10970): flagellar protein FliS [K02422]
- motA (HFELIS_11240): putative flagellar motor proton channel MotA (pseudogene) [K02556]
- motB (HFELIS_11250): putative flagellar motor protein [K02557]
- rpoD (HFELIS_11900): RNA polymerase sigma factor (sigma-70) [K03086]
- rpoN (HFELIS_06920): RNA polymerase sigma-54 factor [K03092]
- fliA (HFELIS_13880): putative RNA polymerase sigma factor for flagellar operon [K02405]
